DNA replication in Calditerrivibrio nitroreducens DSM 19672

Class: Genetic information processing. Proteins placed by automatic annotation (unreviewed entries).

Member: ribonucleoside-diphosphate reductase (EC 1.17.4.1). Genes: Calni_0614 (E4TFQ8)
  a 2'-deoxyribonucleoside 5'-diphosphate + [thioredoxin]-disulfide + H2O = a ribonucleoside 5'-diphosphate + [thioredoxin]-dithiol [RHEA:23252]
